# Coenzyme metabolism > tetrapyrrol biosynthesis > protoporphyrin IX formation > coproporphyrinogen III oxidase activities > oxygen-dependent coproporphyrinogen III oxidase (HemF)

Organism: Magnolia biondii
Source: MapMan bin assignment (PLAZA 5.0)

Genes assigned to this bin (1):
- MBI18_g38427_MAGBIO

Identifier: 7.12.4.2.1
Parent bin: Coenzyme metabolism > tetrapyrrol biosynthesis > protoporphyrin IX formation > coproporphyrinogen III oxidase activities
